Biological oxidations

Organism: Danio rerio
Source: Reactome R-DRE-211859; GO: xenobiotic metabolic process (GO:0006805)

Inferred computationally, by protein orthology, from the curated human pathway; names of forms and residue numbers follow that pathway's proteins.

Part of: Metabolism
Contains the pathways:
- Aflatoxin activation and detoxification
- Phase II - Conjugation of compounds
- Phase I - Functionalization of compounds

Genes (sub-pathways included) (147): A0A0R4IHR0, A0A0R4IP03, A0A8M6Z4Z2, E7F2W1, E7FEI0, E7FGY5, F1RC64, F8W3T7, F8W5P0, LOC103909721, Q5TZ85, abhd10b, abhd14b, acsm3, acss1, acss2, acy3.1, adh5, adh8a, adh8b, ahcy, ahrrb, akr1a1b, akr7a3, aldh2.1, aldh2.2, aldh3a2a, aldh3a2b, aoc1, arnt2, as3mt, bpnt2, cbr1, cbr1l, ces2a, ces3, chac1, chac2, cmbl, cndp2, comta, cyb5b, cyb5r3, cyp11a1.1, cyp19a1a, cyp1a, cyp1b1, cyp21a2, cyp24a1, cyp26a1, cyp26b1, cyp26c1, cyp27a1.1, cyp27b1, cyp2aa1, cyp2aa12, cyp2aa2, cyp2aa3, cyp2aa9, cyp2ad2, cyp2ad3, cyp2ad6, cyp2n13, cyp2p10, cyp2p6, cyp2p7, cyp2p8, cyp2r1, cyp2u1, cyp2v1, cyp2y3, cyp39a1, cyp3a65, cyp3c1, cyp3c4, cyp46a1.1, cyp4f3, cyp4t8, cyp4v2a, cyp4v2b, cyp51a1, cyp7a1, cyp8b1.1, dpep1, dpep2, esd, fdx1, fdx2, fdxr, fmo5, ggcta, ggt5a, gsta.1, gstk1, gstm.1, gstm.2, gstm.3, gsto1, gsto2, gstp1.2, gstt1a, gstt1b, gstz1, hemk2, maoa, marc1, mat1a, mat2aa, mat2b, mgst1.2, mgst2, mgst3a, mtr, mtrr, ncoa1, ncoa2, nqo1, nr1h4, oplah, paox, ptgis, ptgs1, rxraa, si:dkey-239i20.2, si:dkey-239i20.4, si:dkey-78a14.4, slc35d1a, smox, sult1st1, sult1st2, sult1st3, sult1st5, sult1st6, sult1st7, sult2st1, sult2st2, sult2st3, sult4a1, sult6b1, tbxas1, tpmt.1, trmt112, ugdh, uxs1, zgc:101040, zgc:103601, zgc:64002